Purine metabolism in Zymoseptoria brevis
Subsystem of Zymoseptoria_brevis_gca_000966595.ASM96659v1-M-810.5470989025257 (icakin/zt-temperature-prothioconazole), a genome-scale metabolic model of Zymoseptoria brevis. It holds 50 reactions and 31 genes.
The model file names no subsystems; reactions are grouped by the subsystem or pathway that their identifiers have in BiGG, VMH, KEGG or MetaCyc, so a group may be only a fragment of its pathway.

reaction | equation | compartment | EC | gene rule | PMID
Deoxyadenosine:orthophosphate ribosyltransferase (2.4.2.1) | 2'-deoxyadenosine + hydrogenphosphate -> 2-deoxy-alpha-D-ribose 1-phosphate(2-) + adenine | cytosol | 2.4.2.1 | KJX92487 | -
AMP:diphosphate phospho-D-ribosyltransferase (2.4.2.7|2.4.2.8) | adenine + 5-O-phosphonato-alpha-D-ribofuranosyl diphosphate(5-) -> AMP(2-) + diphosphate(3-) | cytosol | 2.4.2.7, 2.4.2.8 | KJX93073 | -
ATP:adenosine 5'-phosphotransferase (2.7.1.20|2.7.1.74) | adenosine + ATP(4-) <-> ADP(3-) + AMP(2-) + H+ | cytosol | 2.7.1.20, 2.7.1.74 | KJX94063 | -
2'-Deoxyadenosine 5'-diphosphate:oxidized-thioredoxin 2'-oxidoreductase (1.17.4.1) | ADP(3-) + reduced thioredoxin -> dADP(3-) + water + oxidized thioredoxin | cytosol | 1.17.4.1 | KJX99928 | -
dATP:pyruvate 2-O-phosphotransferase (2.7.1.40) | dADP(3-) + H+ + phosphonatoenolpyruvate -> dATP(4-) + pyruvate | cytosol | 2.7.1.40 | KJY02331 | -
ATP:dADP phosphotransferase (2.7.4.6) | ATP(4-) + dADP(3-) <-> ADP(3-) + dATP(4-) | cytosol | 2.7.4.6 | KJX95170 | -
ATP:ADP phosphotransferase (2.7.4.6) | ADP(3-) [cytosol] + ATP(4-) [mitochondrion] + H+ [mitochondrion] -> ADP(3-) [mitochondrion] + ATP(4-) [cytosol] + H+ [mitochondrion] | several | 2.7.4.6 | KJX95170 | -
ATP:adenylylsulfate 3'-phosphotransferase (2.7.1.25) | 5'-adenylyl sulfate(2-) + ATP(4-) -> ADP(3-) + H+ + 3'-phosphonato-5'-adenylyl sulfate(4-) | cytosol | 2.7.1.25 | KJX95127 | -
ATP:GDP phosphotransferase (2.7.4.6) | ATP(4-) + GDP(3-) <-> ADP(3-) + GTP(4-) | cytosol | 2.7.4.6 | KJX95170 | -
ATP:dGDP phosphotransferase (2.7.4.6) | ATP(4-) + dGDP(3-) <-> ADP(3-) + dGTP(4-) | cytosol | 2.7.4.6 | KJX95170 | -
ATP:IDP phosphotransferase (2.7.4.6) | ATP(4-) + IDP(3-) <-> ADP(3-) + ITP(4-) | cytosol | 2.7.4.6 | KJX95170 | -
ADP phosphohydrolase (3.6.1.5) | ADP(3-) + water -> AMP(2-) + H+ + hydrogenphosphate | cytosol | 3.6.1.5 | KJX97824 | -
ATP:AMP phosphotransferase (2.7.4.3) | AMP(2-) + ATP(4-) -> 2 ADP(3-) | cytosol | 2.7.4.3 | KJX94819 | -
AMP aminohydrolase (3.5.4.6|3.5.4.17) | AMP(2-) + H+ + water -> ammonium + IMP(2-) | cytosol | 3.5.4.6, 3.5.4.17 | KJY00909 | -
IMP:NAD+ oxidoreductase (1.1.1.205) | water + IMP(2-) + NAD(1-) -> H+ + NADH(2-) + 5'-xanthylate(2-) | cytosol | 1.1.1.205 | KJY01716 | -
xanthosine 5'-phosphate phosphohydrolase (3.1.3.5) | water + 5'-xanthylate(2-) -> hydrogenphosphate + xanthosine | cytosol | 3.1.3.5 | KJX94697 | -
Xanthosine-5'-phosphate:ammonia ligase (AMP-forming) (6.3.5.2) | ATP(4-) + ammonium + 5'-xanthylate(2-) -> AMP(2-) + GMP(2-) + 2 H+ + diphosphate(3-) | cytosol | 6.3.5.2 | KJX94981 | -
N6-(1.2-dicarboxyethyl)AMP AMP-lyase (fumarate-forming) (4.3.2.2) | N(6)-(1,2-dicarboxylatoethyl)-AMP(4-) <-> AMP(2-) + fumarate(2-) | cytosol | 4.3.2.2 | KJX95453 | -
1-(5'-Phosphoribosyl)-5-amino-4-(N-succinocarboxamide)-imidazole AMP-lyase (4.3.2.2) | (S)-2-[5-Amino-1-(5-phospho-D-ribosyl)imidazole-4-carboxamido]succinate <-> 5-amino-1-(5-phospho-D-ribosyl)imidazole-4-carboxamide(2-) + fumarate(2-) | cytosol | 4.3.2.2 | KJX95453 | -
10-Formyltetrahydrofolate:5'-phosphoribosyl-5-amino-4-imidazolecarboxamide formyltransferase (2.1.2.3) | 10-formyltetrahydrofolate(2-) + 5-amino-1-(5-phospho-D-ribosyl)imidazole-4-carboxamide(2-) <-> 5-formamido-1-(5-phospho-D-ribosyl)imidazole-4-carboxamide(2-) + (6S)-5,6,7,8-tetrahydrofolate | cytosol | 2.1.2.3 | KJY02052 | -
IMP 1,2-hydrolase (decyclizing) (2.1.2.3|3.5.4.10) | 5-formamido-1-(5-phospho-D-ribosyl)imidazole-4-carboxamide(2-) <-> water + IMP(2-) | cytosol | 3.5.4.10 | KJY02052 | -
inosine 5'-monophosphate phosphohydrolase (3.1.3.5) | water + IMP(2-) -> inosine + hydrogenphosphate | cytosol | 3.1.3.5, 3.1.3.99 | KJX94697 | -
IMP:L-aspartate ligase (GDP-forming) (6.3.4.4) | L-aspartate + GTP(4-) + IMP(2-) -> N(6)-(1,2-dicarboxylatoethyl)-AMP(4-) + GDP(3-) + 2 H+ + hydrogenphosphate | cytosol | 6.3.4.4 | KJX98260 | -
2'-Deoxyguanosine 5'-diphosphate:oxidized-thioredoxin 2'-oxidoreductase (1.17.4.1) | GDP(3-) + reduced thioredoxin -> dGDP(3-) + water + oxidized thioredoxin | cytosol | 1.17.4.1 | KJX99928 | -
dGTP:pyruvate 2-O-phosphotransferase (2.7.1.40) | dGDP(3-) + H+ + phosphonatoenolpyruvate -> dGTP(4-) + pyruvate | cytosol | 2.7.1.40 | KJY02331 | -
GTP:pyruvate 2-O-phosphotransferase (2.7.1.40) | GDP(3-) + H+ + phosphonatoenolpyruvate -> GTP(4-) + pyruvate | cytosol | 2.7.1.40 | KJY02331 | -
ATP:GMP phosphotransferase (2.7.4.8) | ATP(4-) + GMP(2-) -> ADP(3-) + GDP(3-) | cytosol | 2.7.4.8 | KJX92163 | -
ATP:sulfate adenylyltransferase (2.7.7.4) | ATP(4-) + H+ + sulfate <-> 5'-adenylyl sulfate(2-) + diphosphate(3-) | cytosol | 2.7.7.4 | KJX97067 | -
APS:ATP adenylyltransferase (2.7.7.53) | 5'-adenylyl sulfate(2-) + ATP(4-) -> P(1),P(4)-bis(5'-adenosyl) tetraphosphate(4-) + sulfate | cytosol | 2.7.7.53 | KJX98350 | -
ADP:ATP adenylyltransferase (2.7.7.53) | P(1),P(4)-bis(5'-adenosyl) tetraphosphate(4-) + hydrogenphosphate -> ADP(3-) + ATP(4-) + H+ | cytosol | 2.7.7.53 | KJX98350 | -
ATP:dAMP phosphotransferase (2.7.4.3|2.7.4.11) | ATP(4-) + dAMP(2-) -> ADP(3-) + dADP(3-) | cytosol | 2.7.4.3, 2.7.4.11 | KJX94819 | -
1-(5-phospho-D-ribosyl)-5-amino-4-imidazolecarboxylate carboxy-lyase (4.1.1.21) | 5-amino-1-(5-phosphonato-D-ribosyl)imidazol-3-ium + ATP(4-) + carbon dioxide + water -> 5-amino-1-(5-phosphonato-D-ribosyl)imidazolium-4-carboxylate(2-) + ADP(3-) + 2 H+ + hydrogenphosphate | cytosol | 4.1.1.21 | KJX99413 | -
phosphoribosylaminoimidazole carboxylase (4.1.1.21) | 5-amino-1-(5-phosphonato-D-ribosyl)imidazol-3-ium + carbon dioxide <-> 5-amino-1-(5-phosphonato-D-ribosyl)imidazolium-4-carboxylate(2-) + H+ | cytosol | 4.1.1.21 | KJX99413 | -
1-(5-Phosphoribosyl)-5-amino-4-carboxyimidazole:L-aspartate ligase (ADP-forming) (6.3.2.6) | 5-amino-1-(5-phosphonato-D-ribosyl)imidazolium-4-carboxylate(2-) + L-aspartate + ATP(4-) -> (S)-2-[5-Amino-1-(5-phospho-D-ribosyl)imidazole-4-carboxamido]succinate + ADP(3-) + 2 H+ + hydrogenphosphate | cytosol | 6.3.2.6 | KJX93607 | -
ATP diphosphate-lyase (cyclizing; 3'.5'-cyclic-AMP-forming) (4.6.1.1) | ATP(4-) -> 3',5'-cyclic AMP(1-) + diphosphate(3-) | cytosol | 4.6.1.1 | KJY01371 | -
adenosine 3'.5'-phosphate 5'-nucleotidohydrolase (3.1.4.17|3.1.4.53) | 3',5'-cyclic AMP(1-) + water -> AMP(2-) + H+ | cytosol | 3.1.4.17, 3.1.4.53 | KJX94058 or KJX93273 | -
phosphoribosylformylglycinamidine cyclo-ligase (6.3.3.1) | ATP(4-) + 2-formamido-N(1)-(5-phospho-D-ribosyl)acetamidine -> ADP(3-) + 5-amino-1-(5-phosphonato-D-ribosyl)imidazol-3-ium + 2 H+ + hydrogenphosphate | cytosol | 6.3.3.1 | KJY00299 | -
5-Phospho-D-ribosylamine:glycine ligase (ADP-forming) (6.3.4.13) | ATP(4-) + glycine zwitterion + 5-phospho-beta-D-ribosylaminium(1-) -> ADP(3-) + N(1)-(5-phospho-D-ribosyl)glycinamide(1-) + H+ + hydrogenphosphate | cytosol | 6.3.4.13 | KJY00299 | -
Xanthosine-5'-phosphate:L-glutamine amido-ligase (AMP-forming) (6.3.5.2) | ATP(4-) + L-glutamine zwitterion + water + 5'-xanthylate(2-) -> AMP(2-) + L-glutamate + GMP(2-) + 2 H+ + diphosphate(3-) | cytosol | 6.3.5.2 | KJX94981 | -
5'-Phosphoribosylformylglycinamide:L-glutamine amido-ligase (ADP-forming) (6.3.5.3) | ATP(4-) + N(2)-formyl-N(1)-(5-phospho-D-ribosyl)glycinamide(2-) + L-glutamine zwitterion + water -> ADP(3-) + 2-formamido-N(1)-(5-phospho-D-ribosyl)acetamidine + L-glutamate + hydrogenphosphate | cytosol | 6.3.5.3 | KJX96312 | -
P1.P4-bis(5'-adenosyl)-tetraphosphate nucleotidebisphosphohydrolase (3.6.1.41) | P(1),P(4)-bis(5'-adenosyl) tetraphosphate(4-) + water -> 2 ADP(3-) + 2 H+ | cytosol | 3.6.1.41, 3.6.1.29 | KJX92670 | -
ITP phosphohydrolase (3.6.1.5) | water + ITP(4-) -> H+ + IDP(3-) + hydrogenphosphate | cytosol | 3.6.1.5 | KJX97824 | -
5-phosphoribosylamine:diphosphate phospho-D-ribosyltransferase (glutamate-amidating) (2.4.2.14) | L-glutamine zwitterion + water + 5-O-phosphonato-alpha-D-ribofuranosyl diphosphate(5-) -> L-glutamate + diphosphate(3-) + 5-phospho-beta-D-ribosylaminium(1-) | cytosol | 2.4.2.14 | KJY02273 | -
Urea amidohydrolase (3.5.1.5) | water + 2 H+ + Urea -> carbon dioxide + 2 ammonium | cytosol | 3.5.1.5 | KJX94602 | -
Adenosine aminohydrolase (3.5.4.4) | adenosine + water + H+ -> inosine + ammonium | cytosol | 3.5.4.4 | KJX96579 | -
Deoxyadenosine aminohydrolase (3.5.4.4) | 2'-deoxyadenosine + water + H+ -> 2'-deoxyinosine + ammonium | cytosol | 3.5.4.4 | KJX96579 | -
Deoxyinosine:orthophosphate ribosyltransferase (2.4.2.1|2.4.2.4) | 2'-deoxyinosine + hydrogenphosphate -> 2-deoxy-alpha-D-ribose 1-phosphate(2-) + hypoxanthine | cytosol | 2.4.2.1, 2.4.2.4 | KJX92487 | -
Hypoxanthine:oxygen oxidoreductase (1.17.3.2) | water + hypoxanthine + dioxygen -> hydrogen peroxide + 9H-xanthine | cytosol | 1.17.3.2 | KJX94755 | -
xanthine:NAD+ oxidoreductase (1.17.1.4) | water + NAD(1-) + 9H-xanthine -> 3 H+ + NADH(2-) + Urate C5H4N4O3 | cytosol | 1.17.1.4 | KJX94755 | -
Xanthine:oxygen oxidoreductase (1.17.3.2) | water + dioxygen + 9H-xanthine -> hydrogen peroxide + Urate C5H4N4O3 + 2 H+ | cytosol | 1.17.3.2 | KJX94755 | -

Genes: KJY01716, KJX94755, KJX99928, KJY02052, KJX92487, KJY02273, KJX93073, KJX94063, KJX95127, KJY02331, KJX94819, KJX95170, KJX92163, KJX97067, KJX98350, KJX94697, KJX94058, KJX93273, KJX94602, KJX96579, KJY00909, KJX92670, KJX97824, KJX99413, KJX95453, KJY01371, KJX93607, KJY00299, KJX98260, KJX94981, KJX96312